Mineralocorticoid biosynthesis

Organism: Drosophila melanogaster
Source: Reactome R-DME-193993; GO: mineralocorticoid biosynthetic process (GO:0006705)

Inferred computationally, by protein orthology, from the curated human pathway; names of forms and residue numbers follow that pathway's proteins.

Part of: Metabolism of steroid hormones

Evidence (PubMed): 15583024

Steps in order:

1. Pregnenolone + NAD+ => pregn-5-ene-3,20-dione + NADH + H+
Reaction: PREG + NAD → NADH + pregn-5-ene-3,20-dione + H+
Takes place in: cytosol
Enzyme or catalyst: 3-beta-HSD [endoplasmic reticulum membrane], 3-beta-hydroxy-Delta5-steroid dehydrogenase (NAD+) activity (EC 1.1.1.145)
Where:
  PREG = pregnenolone
  3-beta-HSD = any of HSD3B1 homodimer, HSD3B2 homodimer
  HSD3B1 homodimer = complex of 2 HSD3B1 (CG7724)
  HSD3B2 homodimer = complex of 2 HSD3B2 (CG7724)
Evidence (PubMed): 12832414, 1944309, 2770297, 2243100
Next: step 2

2. Pregn-5-ene-3,20-dione isomerizes to progesterone
Reaction: pregn-5-ene-3,20-dione → P4
Takes place in: cytosol
Enzyme or catalyst: 3-beta-HSD [endoplasmic reticulum membrane], steroid Delta-isomerase activity (EC 5.3.3.1)
Where:
  P4 = progesterone
Evidence (PubMed): 12832414, 1944309, 2770297, 2243100

Participating genes (1): CG7724